L-methionine biosynthesis via salvage pathway in Orenia marismortui

Class: Amino-acid biosynthesis. Proteins placed by automatic annotation (unreviewed entries).

Other members. Genes: C7959_1403 (A0A4R8GWW7)
